L-histidine biosynthesis in Deinococcus marmoris

Class: Amino-acid biosynthesis. Proteins placed by automatic annotation (unreviewed entries).

Sub-pathway: L-histidine from 5-phospho-alpha-D-ribose 1-diphosphate
Step 1 of 9: ATP phosphoribosyltransferase (EC 2.4.2.17). Genes: hisG (BOO71_0001441, A0A1U7P404)
  1-(5-phospho-beta-D-ribosyl)-ATP + diphosphate = 5-phospho-alpha-D-ribose 1-diphosphate + ATP [RHEA:18473]
Step 3 of 9: phosphoribosyl-AMP cyclohydrolase (EC 3.5.4.19); phosphoribosyl-ATP diphosphatase (EC 3.6.1.31). Genes: hisI (BOO71_0004735, A0A1U7P0V0)
  1-(5-phospho-beta-D-ribosyl)-5'-AMP + H2O = 1-(5-phospho-beta-D-ribosyl)-5-[(5-phospho-beta-D-ribosylamino)methylideneamino]imidazole-4-carboxamide [RHEA:20049]
  1-(5-phospho-beta-D-ribosyl)-ATP + H2O = 1-(5-phospho-beta-D-ribosyl)-5'-AMP + diphosphate + H(+) [RHEA:22828]
Step 4 of 9: 1-(5-phosphoribosyl)-5-[(5-phosphoribosylamino)methylideneamino]imidazole-4-carboxamide isomerase (EC 5.3.1.16). Genes: hisA (BOO71_0007225, A0A1U7NYR0)
  1-(5-phospho-beta-D-ribosyl)-5-[(5-phospho-beta-D-ribosylamino)methylideneamino]imidazole-4-carboxamide = 5-[(5-phospho-1-deoxy-D-ribulos-1-ylimino)methylamino]-1-(5-phospho-beta-D-ribosyl)imidazole-4-carboxamide [RHEA:15469]
Step 5 of 9: imidazole glycerol-phosphate synthase (EC 4.3.2.10). Genes: hisF (BOO71_0004732, A0A1U7P0T4)
  5-[(5-phospho-1-deoxy-D-ribulos-1-ylimino)methylamino]-1-(5-phospho-beta-D-ribosyl)imidazole-4-carboxamide + L-glutamine = D-erythro-1-(imidazol-4-yl)glycerol 3-phosphate + 5-amino-1-(5-phospho-beta-D-ribosyl)imidazole-4-carboxamide + L-glutamate + H(+) [RHEA:24793]
Step 5 of 9: imidazole glycerol-phosphate synthase (EC 4.3.2.10); glutaminase (EC 3.5.1.2). Genes: hisH (BOO71_0004000, A0A1U7P1R1)
  5-[(5-phospho-1-deoxy-D-ribulos-1-ylimino)methylamino]-1-(5-phospho-beta-D-ribosyl)imidazole-4-carboxamide + L-glutamine = D-erythro-1-(imidazol-4-yl)glycerol 3-phosphate + 5-amino-1-(5-phospho-beta-D-ribosyl)imidazole-4-carboxamide + L-glutamate + H(+) [RHEA:24793]
  L-glutamine + H2O = L-glutamate + NH4(+) [RHEA:15889]
Step 6 of 9: imidazoleglycerol-phosphate dehydratase (EC 4.2.1.19). Genes: hisB (BOO71_0004003, A0A1U7P1R5)
  D-erythro-1-(imidazol-4-yl)glycerol 3-phosphate = 3-(imidazol-4-yl)-2-oxopropyl phosphate + H2O [RHEA:11040]
Step 7 of 9: histidinol-phosphate transaminase (EC 2.6.1.9). Genes: hisC (BOO71_0001672, A0A1U7P3N0)
  L-histidinol phosphate + 2-oxoglutarate = 3-(imidazol-4-yl)-2-oxopropyl phosphate + L-glutamate [RHEA:23744]
Step 8 of 9: histidinol-phosphatase (EC 3.1.3.15). Genes: BOO71_0000964 (A0A1U7P4D6)
  L-histidinol phosphate + H2O = L-histidinol + phosphate [RHEA:14465]
Step 9 of 9: histidinol dehydrogenase (EC 1.1.1.23). Genes: hisD (BOO71_0003292, A0A1U7P261)
  L-histidinol + 2 NAD(+) + H2O = L-histidine + 2 NADH + 3 H(+) [RHEA:20641]

Not placed at a step:
Other members. Genes: hisZ (BOO71_0001438, A0A1U7P423)
